1,4-dihydroxy-2-naphthoate biosynthesis in Phocaeicola sartorii

Class: Quinol/quinone metabolism. Proteins placed by automatic annotation (unreviewed entries).

Sub-pathway: 1,4-dihydroxy-2-naphthoate from chorismate
Step 2 of 7: 2-succinyl-5-enolpyruvyl-6-hydroxy-3-cyclohexene-1-carboxylic-acid synthase (EC 2.2.1.9). Genes: menD (C802_02396, R9I6S9)
  isochorismate + 2-oxoglutarate + H(+) = 5-enolpyruvoyl-6-hydroxy-2-succinyl-cyclohex-3-ene-1-carboxylate + CO2 [RHEA:25593]
Step 6 of 7: 1,4-dihydroxy-2-naphthoyl-CoA synthase (EC 4.1.3.36). Genes: menB (C802_02397, R9I6F0)
  2-succinylbenzoyl-CoA + H(+) = 1,4-dihydroxy-2-naphthoyl-CoA + H2O [RHEA:26562]
